GMP biosynthesis in Bacillus thuringiensis

Class: Purine metabolism. Proteins placed by automatic annotation (unreviewed entries).

Sub-pathway: GMP from XMP (L-Gln route)
Step 1 of 1: GMP synthase (glutamine-hydrolyzing) (EC 6.3.5.2). Genes: guaA (CAB88_00675, A0A0K0Q6M0)
  XMP + L-glutamine + ATP + H2O = GMP + L-glutamate + AMP + diphosphate + 2 H(+) [RHEA:11680]
